MapMan bin: RNA processing > messenger ribonucleoparticle (mRNP) export > TREX/THO mRNP trafficking complex > UAP56-associated mRNA export factor (MOS11)
Species: Daucus carota
Database: MapMan bin assignment (PLAZA 5.0)
Identifier: 16.10.1.4
Parent bin: RNA processing > messenger ribonucleoparticle (mRNP) export > TREX/THO mRNP trafficking complex

Genes assigned to this bin (2):
- DCAR_020869
- DCAR_017718
